A KEGG organism pathway
Organism: Natrinema thermotolerans (Prokaryotes > Archaea > Methanobacteriota > Natrinema)
The steps and any description are KEGG's general ones. This genome's genes are matched to them by orthology.

Reactions:
D-Glucose 1-phosphate <=> D-Glucose 6-phosphate (R08639, EC 5.4.2.2). Catalysed by phosphomannomutase / phosphoglucomutase: glmM (DVR14_09810).
D-Glucose => D-Glucose 6-phosphate. ATP + D-Glucose <=> ADP + D-Glucose 6-phosphate (R00299, EC 2.7.1.2). Catalysed by glucokinase: DVR14_12510.
D-Glucose 6-phosphate <=> D-Fructose 6-phosphate (R00771, EC 5.3.1.9). Catalysed by glucose-6-phosphate isomerase: DVR14_06745.
UDP-glucose + D-Glucose 6-phosphate => alpha,alpha'-Trehalose 6-phosphate. UDP-glucose + alpha-D-Glucose 6-phosphate <=> UDP + alpha,alpha'-Trehalose 6-phosphate (R02737, EC 2.4.1.15). Catalysed by trehalose 6-phosphate synthase: DVR14_15475.
alpha,alpha'-Trehalose 6-phosphate => alpha,alpha-Trehalose. alpha,alpha'-Trehalose 6-phosphate + H2O <=> alpha,alpha-Trehalose + Orthophosphate (R02778, EC 3.1.3.12). Catalysed by trehalose 6-phosphate phosphatase: otsB (DVR14_15470).
D-Fructose => D-Fructose 6-phosphate. ATP + D-Fructose <=> ADP + D-Fructose 6-phosphate (R00760, EC 2.7.1.4). Catalysed by fructokinase: DVR14_02100.

This pathway is Starch and sucrose metabolism - Natrinema thermotolerans.
KEGG pathway hjt00500
Class: Metabolism > Carbohydrate metabolism
